Autophagy - animal - Pelecanus crispus (Dalmatian pelican)
KEGG pathway pcri04140
Organism: Pelecanus crispus (Dalmatian pelican) (Eukaryotes > Animals > Birds > other Neoaves)
The steps and any description are KEGG's general ones. This genome's genes are matched to them by orthology.
Class: Cellular Processes > Transport and catabolism

Interactions and regulation (reference wiring, genes placed by orthology)
Key: -> activation, -| inhibition, => induced expression, =| repressed expression, --- binding, -+- dissociation, ..> indirect effect, -/- lost interaction, ... state change.
the complex of IGF1R + INS -> IRS4
the complex of IGF1R + INS -> HRAS group (HRAS, KRAS, NRAS, MRAS, RRAS2) (indirect effect)
IRS4 -> PIK3CB group (PIK3CB, PIK3CA, PIK3CD, PIK3R3, PIK3R1)
PIK3CB group -> Phosphatidylinositol-3,4,5-trisphosphate (phosphorylation)
HRAS group -> RAF1
RAF1 -> MAP2K1/MAP2K2 (phosphorylation)
MAP2K1/MAP2K2 -> MAPK1 (phosphorylation)
MAPK1 -> the complex of TSC2 + TSC1 (phosphorylation)
the complex of TSC2 + TSC1 -| RHEB
RHEB -> the complex of RPTOR + DEPTOR/104031177 [DEPTOR] + MTOR + MLST8
the complex of RPTOR + DEPTOR/104031177 [DEPTOR] + MTOR + MLST8 -> IGBP1; RPS6KB1
the complex of RPTOR + DEPTOR/104031177 [DEPTOR] + MTOR + MLST8 -| ULK1/ULK2; ATG13 (phosphorylation)
RPS6KB1 -| IRS4 (indirect effect)
IGBP1 -> PPP2CB/PPP2CA
PPP2CB/PPP2CA -| ULK1/ULK2 (dephosphorylation)
ULK1/ULK2 -> ATG2B; RB1CC1; ATG13; BECN1; 104036404 [AMBRA1]; SMCR8 (phosphorylation)
ULK1/ULK2 -> ATG14
ULK1/ULK2 --- ATG101
ATG13 -> ATG9A; ATG14; 104023852 [VMP1]
ATG13 --- RB1CC1; ATG101
RB1CC1 -> ATG16L1
104023852 [VMP1] -> BECN1
BECN1 -> NRBF2; PIK3C3
NRBF2 -> PIK3C3
PIK3C3 -> 1-Phosphatidyl-D-myo-inositol (phosphorylation)
ATG14 -> NRBF2
ATG14 --- BECN1
ATG2B --- WIPI2/WIPI1/WDR45B
WIPI2/WIPI1/WDR45B -> ATG16L1
104036404 [AMBRA1] -> BECN1 (phosphorylation)
104036404 [AMBRA1] -> TRAF6
TRAF6 -> ULK1/ULK2 (ubiquitination)
PTEN -| Phosphatidylinositol-3,4,5-trisphosphate (dephosphorylation)
AKT1/AKT3 -| the complex of TSC2 + TSC1 (phosphorylation)
DEPTOR/104031177 [DEPTOR] -| MTOR
TANK -> SMCR8 (phosphorylation)
the complex of C9orf72 + WDR41 + SMCR8 -> RAB8A/RAB39B
RAB8A/RAB39B --- GDP
RAB8A/RAB39B --- GTP
RAB8A/RAB39B -> SQSTM1
RAB1A -> C9orf72
C9orf72 --- ULK1/ULK2; ATG13; RB1CC1
HIF1A -> BNIP3 (indirect effect)
BNIP3 -| RHEB; BCL2L1
BCL2L1 -| BECN1
PRKCD -> MAPK9 group (MAPK9, MAPK8, MAPK10, 104034464 [JNK])
MAPK9 group -| BCL2L1 (phosphorylation)
the complex of 104027012 [RRAGA_B] + RRAGC/RRAGD -> the complex of RPTOR + DEPTOR/104031177 [DEPTOR] + MTOR + MLST8
MLST8 --- MTOR
STK11 -> PRKAA1/PRKAA2 (phosphorylation)
PRKAA1/PRKAA2 -> the complex of TSC2 + TSC1 (phosphorylation)
PRKAA1/PRKAA2 -| RPTOR (phosphorylation)
RPTOR --- MTOR
CAMKK2 -> PRKAA1/PRKAA2 (phosphorylation)
PRKACB -| PRKAA1/PRKAA2; ULK1/ULK2; ATG13; GABARAPL2 group (GABARAPL2, GABARAPL1, MAP1LC3C, MAP1LC3B, MAP1LC3A, 104033887 [MAP1LC]) (phosphorylation)
ITPR1 -| BECN1
STX17 -> ATG14
SUPT20H -> ATG9A
SH3GLB1 -> UVRAG; ATG9A
UVRAG -| ATG14 (indirect effect)
UVRAG -> RUBCN; BECN1
RUBCN -| PIK3C3 (indirect effect)
ERN1 -> MAPK9 group (indirect effect)
EIF2AK3 phosphorylates EIF2S1
EIF2AK4 phosphorylates EIF2S1
DAPK3/DAPK2/DAPK1 -> BECN1 (phosphorylation)
HMGB1 -> BECN1
MTMR4/MTMR3 -| 1-Phosphatidyl-1D-myo-inositol 3-phosphate (dephosphorylation)
1-Phosphatidyl-1D-myo-inositol 3-phosphate -> WIPI2/WIPI1/WDR45B; ZFYVE1
MTMR14 -| 1-Phosphatidyl-1D-myo-inositol 3-phosphate (dephosphorylation)
ATG7 -> GABARAPL2 group
ATG16L1 --- ATG5
RAB33B -> ATG16L1
the complex of ATG5 + ATG16L1 -> ATG3
the complex of ATG5 + ATG16L1 -> GABARAPL2 group (indirect effect)
ATG3 -> GABARAPL2 group
PRKCQ -> GABARAPL2 group (indirect effect)
ATG4A/ATG4C/ATG4B -> GABARAPL2 group
CFLAR -| ATG3
Phosphatidylethanolamine --- GABARAPL2 group
GABARAPL2 group --- SQSTM1 group (SQSTM1, NBR1, OPTN, CALCOCO2, TAX1BP1, WDFY3)
SQSTM1 group --- RPS27A/UBB
STX17 --- SNAP29
SNAP29 --- STX7
GABARAPL2 group --- VPS11 group (VPS11, VPS18, VPS33A, VPS39, VPS41); GORASP2/GORASP1
GORASP2/GORASP1 --- LAMP2/LAMP1
VPS11 group --- RAB7A/RAB7B

Genes
INS (104029162): insulin [K04526]
IGF1R (104034958): insulin-like growth factor 1 receptor [K05087; EC 2.7.10.1]
IRS4 (104034411): insulin receptor substrate 2 [K07187]
PIK3CB (104032071): phosphatidylinositol 4,5-bisphosphate 3-kinase catalytic subunit beta isoform [K00922; EC 2.7.1.153]
PIK3CA (104032835): phosphatidylinositol 4,5-bisphosphate 3-kinase catalytic subunit alpha isoform [K00922; EC 2.7.1.153]
PIK3CD (104033091): phosphatidylinositol 4,5-bisphosphate 3-kinase catalytic subunit delta isoform [K00922; EC 2.7.1.153]
PIK3R3 (104027580): LOW QUALITY PROTEIN: phosphatidylinositol 3-kinase regulatory subunit gamma [K02649]
PIK3R1 (104038243): phosphatidylinositol 3-kinase regulatory subunit alpha isoform X1 [K02649]
AKT1 (104030418): RAC-alpha serine/threonine-protein kinase [K04456; EC 2.7.11.1]
AKT3 (104032465): RAC-gamma serine/threonine-protein kinase isoform X1 [K04456; EC 2.7.11.1]
PTEN (104038112): phosphatidylinositol 3,4,5-trisphosphate 3-phosphatase and dual-specificity protein phosphatase PTEN [K01110; EC 3.1.3.16, 3.1.3.48, 3.1.3.67]
HRAS (104033574): GTPase HRas [K02833]
KRAS (104038803): GTPase KRas isoform X1 [K07827]
NRAS (104025881): GTPase NRas [K07828]
MRAS (104025601): ras-related protein M-Ras [K07831]
RRAS2 (104026954): ras-related protein R-Ras2 [K07830]
RAF1 (104038505): RAF proto-oncogene serine/threonine-protein kinase [K04366; EC 2.7.11.1]
MAP2K1 (104025495): dual specificity mitogen-activated protein kinase kinase 1 [K04368; EC 2.7.12.2]
MAP2K2 (104024608): dual specificity mitogen-activated protein kinase kinase 2 [K04369; EC 2.7.12.2]
MAPK1 (104038181): mitogen-activated protein kinase 1 [K04371; EC 2.7.11.24]
HIF1A (104026748): hypoxia-inducible factor 1-alpha [K08268]
TSC2 (104027225): LOW QUALITY PROTEIN: tuberin [K07207]
TSC1 (104024385): hamartin isoform X1 [K07206]
BNIP3 (104038465): BCL2/adenovirus E1B 19 kDa protein-interacting protein 3 [K15464]
RHEB (104039103): GTP-binding protein Rheb [K07208]
RPTOR (104027307): regulatory-associated protein of mTOR [K07204]
104031177: DEP domain-containing mTOR-interacting protein-like [K20402]
DEPTOR (104034402): DEP domain-containing mTOR-interacting protein [K20402]
MTOR (104034442): serine/threonine-protein kinase mTOR [K07203; EC 2.7.11.1]
MLST8 (104024311): target of rapamycin complex subunit LST8 [K08266]
RPS6KB1 (104024702): ribosomal protein S6 kinase beta-1 isoform X1 [K04688; EC 2.7.11.1]
IGBP1 (104023955): immunoglobulin-binding protein 1 [K17606]
PPP2CB (104029367): serine/threonine-protein phosphatase 2A catalytic subunit beta isoform [K04382; EC 3.1.3.16]
PPP2CA (104039131): serine/threonine-protein phosphatase 2A catalytic subunit alpha isoform [K04382; EC 3.1.3.16]
ULK1 (104033551): LOW QUALITY PROTEIN: serine/threonine-protein kinase ULK1 [K21357; EC 2.7.11.1]
ULK2 (104034384): serine/threonine-protein kinase ULK2 [K08269; EC 2.7.11.1]
ATG13 (104031449): autophagy-related protein 13 isoform X1 [K08331]
ATG101 (104025964): autophagy-related protein 101 [K19730]
RB1CC1 (104035279): RB1-inducible coiled-coil protein 1 [K17589]
ATG2B (104038461): autophagy-related protein 2 homolog B [K17906]
WIPI2 (104024992): WD repeat domain phosphoinositide-interacting protein 2 [K17908]
WIPI1 (104030512): WD repeat domain phosphoinositide-interacting protein 1 [K17908]
WDR45B (104033640): WD repeat domain phosphoinositide-interacting protein 3 [K22991]
ATG9A (104025096): autophagy-related protein 9A [K17907]
SUPT20H (104028978): transcription factor SPT20 homolog [K21245]
SMCR8 (104029493): smith-Magenis syndrome chromosomal region candidate gene 8 protein [K23611]
WDR41 (104029035): WD repeat-containing protein 41 [K23610]
C9orf72 (104024021): protein C9orf72 homolog [K23609]
RAB8A (104025285): ras-related protein Rab-8A isoform X1 [K07901]
RAB39B (104033785): ras-related protein Rab-39B-like [K07925]
SQSTM1 (104025153): sequestosome-1 isoform X1 [K14381]
TANK (104026262): TRAF family member-associated NF-kappa-B activator [K12650]
RAB1A (104035407): ras-related protein Rab-1A isoform X1 [K07874]
104027012: ras-related GTP-binding protein A [K16185]
RRAGC (104025930): ras-related GTP-binding protein C [K16186]
RRAGD (104028915): ras-related GTP-binding protein D [K16186]
STK11 (104032412): serine/threonine-protein kinase STK11 [K07298; EC 2.7.11.1]
PRKAA1 (104024775): 5'-AMP-activated protein kinase catalytic subunit alpha-1 [K07198; EC 2.7.11.31]
PRKAA2 (104032262): 5'-AMP-activated protein kinase catalytic subunit alpha-2 [K07198; EC 2.7.11.31]
PRKACB (104025625): cAMP-dependent protein kinase catalytic subunit beta-like [K04345; EC 2.7.11.11]
PRKCD (104037225): protein kinase C delta type [K06068; EC 2.7.11.13]
MAPK9 (104028500): mitogen-activated protein kinase 9 isoform X1 [K04440; EC 2.7.11.24]
MAPK8 (104029380): mitogen-activated protein kinase 8 [K04440; EC 2.7.11.24]
MAPK10 (104034219): mitogen-activated protein kinase 10-like [K04440; EC 2.7.11.24]
104034464: mitogen-activated protein kinase 10-like [K04440; EC 2.7.11.24]
BCL2L1 (104030855): bcl-2-like protein 1 [K04570]
BECN1 (104025595): beclin-1 [K08334]
NRBF2 (104037627): nuclear receptor-binding factor 2 [K21246]
PIK3C3 (104024398): phosphatidylinositol 3-kinase catalytic subunit type 3 [K00914; EC 2.7.1.137]
ATG14 (104029172): beclin 1-associated autophagy-related key regulator [K17889]
104036404: LOW QUALITY PROTEIN: activating molecule in BECN1-regulated autophagy protein 1-like [K17985]
TRAF6 (104023738): TNF receptor-associated factor 6 [K03175; EC 2.3.2.27]
104023852: vacuole membrane protein 1-like [K21248]
STX17 (104029446): syntaxin-17 [K08491]
UVRAG (104028479): UV radiation resistance-associated gene protein [K21249]
SH3GLB1 (104037665): endophilin-B1 [K11248]
RUBCN (104034074): run domain Beclin-1 interacting and cysteine-rich containing protein [K19330]
CAMKK2 (104024407): calcium/calmodulin-dependent protein kinase kinase 2 [K07359; EC 2.7.11.17]
ERN1 (104031819): serine/threonine-protein kinase/endoribonuclease IRE1 [K08852; EC 2.7.11.1, 3.1.26.-]
ITPR1 (104037068): inositol 1,4,5-trisphosphate receptor type 1 [K04958]
DAPK3 (104025186): death-associated protein kinase 3 [K08803; EC 2.7.11.1]
DAPK2 (104028286): death-associated protein kinase 2-like [K08803; EC 2.7.11.1]
DAPK1 (104033622): death-associated protein kinase 1 [K08803; EC 2.7.11.1]
HMGB1 (104025908): high mobility group protein B1 [K10802]
EIF2AK3 (104032583): eukaryotic translation initiation factor 2-alpha kinase 3 [K08860; EC 2.7.11.1]
EIF2AK4 (104023814): eukaryotic translation initiation factor 2-alpha kinase 4 [K16196; EC 2.7.11.1]
EIF2S1 (104031676): eukaryotic translation initiation factor 2 subunit 1 [K03237]
MTMR4 (104027621): myotubularin-related protein 4 [K18082; EC 3.1.3.48, 3.1.3.64, 3.1.3.95]
MTMR3 (104037377): myotubularin-related protein 3 [K18082; EC 3.1.3.48, 3.1.3.64, 3.1.3.95]
MTMR14 (104036286): myotubularin-related protein 14 [K18086; EC 3.1.3.64, 3.1.3.95]
ZFYVE1 (104031000): LOW QUALITY PROTEIN: zinc finger FYVE domain-containing protein 1 [K17603]
ATG5 (104038905): autophagy protein 5 [K08339]
ATG16L1 (104024485): autophagy-related protein 16-1-like [K17890]
ATG7 (104038219): ubiquitin-like modifier-activating enzyme ATG7 [K08337]
ATG3 (104033922): ubiquitin-like-conjugating enzyme ATG3 [K08343]
CFLAR (104029419): CASP8 and FADD-like apoptosis regulator [K04724]
RAB33B (104033935): ras-related protein Rab-33B [K07920]
PRKCQ (104027391): protein kinase C theta type [K18052; EC 2.7.11.13]
GABARAPL2 (104026780): gamma-aminobutyric acid receptor-associated protein-like 2 [K08341]
GABARAPL1 (104032083): gamma-aminobutyric acid receptor-associated protein-like 1 [K08341]
MAP1LC3C (104025580): microtubule-associated proteins 1A/1B light chain 3C-like [K10435]
MAP1LC3B (104027477): microtubule-associated proteins 1A/1B light chain 3B [K10435]
MAP1LC3A (104033717): microtubule-associated proteins 1A/1B light chain 3A [K10435]
104033887: microtubule-associated proteins 1A/1B light chain 3C-like [K10435]
ATG4A (104027943): cysteine protease ATG4A [K08342; EC 3.4.22.-]
ATG4C (104032395): cysteine protease ATG4C [K08342; EC 3.4.22.-]
ATG4B (104034177): cysteine protease ATG4B [K08342; EC 3.4.22.-]
NBR1 (104038076): next to BRCA1 gene 1 protein [K17987]
OPTN (104026300): optineurin isoform X1 [K19946]
CALCOCO2 (104038413): calcium-binding and coiled-coil domain-containing protein 2 [K21348]
TAX1BP1 (104037897): tax1-binding protein 1 [K21347]
WDFY3 (104027083): WD repeat and FYVE domain-containing protein 3 [K22262]
RPS27A (104030846): ubiquitin-40S ribosomal protein S27a [K02977]
UBB (104038070): LOW QUALITY PROTEIN: polyubiquitin-B-like [K08770]
SNAP29 (104024413): synaptosomal-associated protein 29 [K08509]
STX7 (104029104): syntaxin-7 [K08488]
VPS11 (104036289): vacuolar protein sorting-associated protein 11 homolog [K20179]
VPS18 (104029416): vacuolar protein sorting-associated protein 18 homolog [K20181]
VPS33A (104030651): vacuolar protein sorting-associated protein 33A [K20182]
VPS39 (104032130): LOW QUALITY PROTEIN: vam6/Vps39-like protein [K20183]
VPS41 (104026967): vacuolar protein sorting-associated protein 41 homolog [K20184]
GORASP2 (104024983): Golgi reassembly-stacking protein 2 [K26797]
GORASP1 (104037148): Golgi reassembly-stacking protein 1 [K26797]
RAB7A (104025955): ras-related protein Rab-7a isoform X1 [K07897; EC 3.6.5.2]
RAB7B (104033713): ras-related protein Rab-7b [K07898]
LAMP2 (104023776): lysosome-associated membrane glycoprotein 2 [K06528]
LAMP1 (104036818): lysosome-associated membrane glycoprotein 1 [K06528]
CTSD (104024622): cathepsin D [K01379; EC 3.4.23.5]
CTSL (104036132): cathepsin L1 [K01365; EC 3.4.22.15]
CTSB (104035361): cathepsin B [K01363; EC 3.4.22.1]
